# Chromatin organisation > chromatin structure > DNA bending

Organism: Lotus japonicus
Source: MapMan bin assignment (PLAZA 5.0)

Chromatin organisation > chromatin structure > DNA bending > architectural protein (HMG-B) (11):
- Lj1g0009116
- Lj1g0014439
- Lj1g0016144
- Lj1g0016814
- Lj1g0017531
- Lj2g0028112
- Lj3g0005977
- Lj4g0004315
- Lj4g0021447
- Lj5g0016874
- Lj5g0017221

Identifier: 12.1.3
Parent bin: Chromatin organisation > chromatin structure
Child terms with annotated genes: Chromatin organisation > chromatin structure > DNA bending > architectural protein (HMG-B) (11)
